Pathway: Aminoacyl-tRNA biosynthesis - Chryseobacterium manosquense
KEGG pathway cmaq00970
Organism: Chryseobacterium manosquense (Prokaryotes > Bacteria > Bacteroidota > Chryseobacterium)
Projected from a reference pathway through KEGG orthologs, so not all of it need apply to this organism.
Only part of this genome's gene assignments is listed here.
Class: Genetic Information Processing > Translation

Reactions
- L-Alanine => L-Alanyl-tRNA. ATP + L-Alanine + tRNA(Ala) <=> AMP + Diphosphate + L-Alanyl-tRNA (R03038, EC 6.1.1.7). Catalysed by alanyl-tRNA synthetase: alaS (H0S70_00460).
- L-Asparagine => L-Asparaginyl-tRNA(Asn). ATP + L-Asparagine + tRNA(Asn) <=> AMP + Diphosphate + L-Asparaginyl-tRNA(Asn) (R03648, EC 6.1.1.22). Catalysed by asparaginyl-tRNA synthetase: asnS (H0S70_13945).
- L-Cysteine => L-Cysteinyl-tRNA(Cys). ATP + L-Cysteine + tRNA(Cys) <=> AMP + Diphosphate + L-Cysteinyl-tRNA(Cys) (R03650, EC 6.1.1.16). Catalysed by cysteinyl-tRNA synthetase: H0S70_12895.
- L-Lysine => L-Lysyl-tRNA. ATP + L-Lysine + tRNA(Lys) <=> AMP + Diphosphate + L-Lysyl-tRNA (R03658, EC 6.1.1.6). Catalysed by lysyl-tRNA synthetase, class II: lysS (H0S70_05215).
- L-Methionine => L-Methionyl-tRNA. ATP + L-Methionine + tRNA(Met) <=> AMP + Diphosphate + L-Methionyl-tRNA (R03659, EC 6.1.1.10). Catalysed by methionyl-tRNA synthetase: metG (H0S70_00635).
- L-Phenylalanine => L-Phenylalanyl-tRNA(Phe). ATP + L-Phenylalanine + tRNA(Phe) <=> AMP + Diphosphate + L-Phenylalanyl-tRNA(Phe) (R03660, EC 6.1.1.20). Catalysed by phenylalanyl-tRNA synthetase alpha chain: pheS (H0S70_05480).
- L-Serine => L-Seryl-tRNA(Ser). ATP + L-Serine + tRNA(Ser) <=> AMP + Diphosphate + L-Seryl-tRNA(Ser) (R03662, EC 6.1.1.11). Catalysed by seryl-tRNA synthetase: serS (H0S70_11870).
- L-Threonine => L-Threonyl-tRNA(Thr). ATP + L-Threonine + tRNA(Thr) <=> AMP + Diphosphate + L-Threonyl-tRNA(Thr) (R03663, EC 6.1.1.3). Catalysed by threonyl-tRNA synthetase: thrS (H0S70_02385).
- L-Tryptophan => L-Tryptophanyl-tRNA(Trp). ATP + L-Tryptophan + tRNA(Trp) <=> AMP + Diphosphate + L-Tryptophanyl-tRNA(Trp) (R03664, EC 6.1.1.2). Catalysed by tryptophanyl-tRNA synthetase: trpS (H0S70_12225).
- L-Valine => L-Valyl-tRNA(Val). ATP + L-Valine + tRNA(Val) <=> AMP + Diphosphate + L-Valyl-tRNA(Val) (R03665, EC 6.1.1.9). Catalysed by valyl-tRNA synthetase: H0S70_12745.
- L-Aspartate => L-Aspartyl-tRNA(Asp). tRNA(Asp) + L-Aspartate + ATP <=> L-Aspartyl-tRNA(Asp) + Diphosphate + AMP (R05577, EC 6.1.1.12). Catalysed by aspartyl-tRNA synthetase: aspS (H0S70_08785).
- L-Serine => L-Seryl-tRNA(Sec). ATP + L-Serine + tRNA(Sec) <=> AMP + Diphosphate + L-Seryl-tRNA(Sec) (R08218, EC 6.1.1.11). Catalysed by seryl-tRNA synthetase: serS.

Other genes on the map
- H0S70_01150: tRNA-Asp [K14221]
